Organism: Malus domestica
Source: MapMan bin assignment (PLAZA 5.0)

Subgroup 1 (4):
MD03G1271900, MD16G1239500, MD11G1292500, MD13G1234700

Subgroup 2 (2):
MD03G1092700, MD11G1107500

Subgroup 3 (4):
MD00G1123000, MD15G1171000, MD02G1029600, MD17G1210700

MapMan bin: Chromatin organisation > DNA methylation > cytosine methylation reader activities
Identifier: 12.5.4
Parent bin: Chromatin organisation > DNA methylation
Child terms with annotated genes: Chromatin organisation > DNA methylation > cytosine methylation reader activities > methylation reader (MBD1-4/12) (4); Chromatin organisation > DNA methylation > cytosine methylation reader activities > methylation reader (MBD5-6) (2); Chromatin organisation > DNA methylation > cytosine methylation reader activities > methylation reader (MBD10-11) (4)
